Cell cycle organisation > DNA replication > elongation > single-stranded-DNA binding RPA complex
Aegilops tauschii, MapMan bin assignment (PLAZA 5.0)

Identifier: 13.2.3.5
Parent bin: Cell cycle organisation > DNA replication > elongation
Child terms with annotated genes: Cell cycle organisation > DNA replication > elongation > single-stranded-DNA binding RPA complex > component RPA1 (5); Cell cycle organisation > DNA replication > elongation > single-stranded-DNA binding RPA complex > component RPA2 (3); Cell cycle organisation > DNA replication > elongation > single-stranded-DNA binding RPA complex > component RPA3 (2)

Cell cycle organisation > DNA replication > elongation > single-stranded-DNA binding RPA complex > component RPA1 (5):
- AET1Gv20067600
- AET1Gv20209300
- AET1Gv20235700
- AET4Gv20613200
- AET6Gv20824400

Cell cycle organisation > DNA replication > elongation > single-stranded-DNA binding RPA complex > component RPA2 (3):
AET6Gv20610600, AET7Gv21047100, AET6Gv21000300

Cell cycle organisation > DNA replication > elongation > single-stranded-DNA binding RPA complex > component RPA3 (2):
AET3Gv20395100, AET3Gv20409600
